Solute transport > primary active transport > P-type ATPase superfamily > P4 family > phospholipid flippase complex > regulatory component ALIS
Oryza sativa ssp. indica, MapMan bin assignment (PLAZA 5.0)

Identifier: 24.1.2.4.1.2
Parent bin: Solute transport > primary active transport > P-type ATPase superfamily > P4 family > phospholipid flippase complex

Genes assigned to this bin (5):
- OsR498G0305134800.01
- OsR498G0307168700.01
- OsR498G0613124300.01
- OsR498G0511229400.01
- OsR498G0203065800.01
